IMP biosynthesis via de novo pathway in Rhinopithecus bieti

Class: Purine metabolism. Proteins placed by automatic annotation (unreviewed entries).

Sub-pathway: 5-amino-1-(5-phospho-D-ribosyl)imidazole from N(2)-formyl-N(1)-(5-phospho-D-ribosyl)glycinamide
Step 2 of 2: phosphoribosylformylglycinamidine cyclo-ligase (EC 6.3.3.1); phosphoribosylamine--glycine ligase (EC 6.3.4.13); phosphoribosylglycinamide formyltransferase 1 (EC 2.1.2.2). Genes: ENSRBIG00000044178.1 (A0AAJ7MQT2)
  2-formamido-N(1)-(5-O-phospho-beta-D-ribosyl)acetamidine + ATP = 5-amino-1-(5-phospho-beta-D-ribosyl)imidazole + ADP + phosphate + H(+) [RHEA:23032]
  5-phospho-beta-D-ribosylamine + glycine + ATP = N(1)-(5-phospho-beta-D-ribosyl)glycinamide + ADP + phosphate + H(+) [RHEA:17453]
  N(1)-(5-phospho-beta-D-ribosyl)glycinamide + (6R)-10-formyltetrahydrofolate = N(2)-formyl-N(1)-(5-phospho-beta-D-ribosyl)glycinamide + (6S)-5,6,7,8-tetrahydrofolate + H(+) [RHEA:15053]

Sub-pathway: 5-amino-1-(5-phospho-D-ribosyl)imidazole-4-carboxamide from 5-amino-1-(5-phospho-D-ribosyl)imidazole-4-carboxylate
Step 1 of 2: phosphoribosylaminoimidazolesuccinocarboxamide synthase (EC 6.3.2.6); phosphoribosylaminoimidazole carboxylase (EC 4.1.1.21). Genes: ENSRBIG00000020711.1 (A0A2K6K003)
  5-amino-1-(5-phospho-D-ribosyl)imidazole-4-carboxylate + L-aspartate + ATP = (2S)-2-[5-amino-1-(5-phospho-beta-D-ribosyl)imidazole-4-carboxamido]succinate + ADP + phosphate + 2 H(+) [RHEA:22628]
  5-amino-1-(5-phospho-D-ribosyl)imidazole-4-carboxylate + H(+) = 5-amino-1-(5-phospho-beta-D-ribosyl)imidazole + CO2 [RHEA:10792]
Step 2 of 2: adenylosuccinate lyase (EC 4.3.2.2). Genes: ADSL (A0A2K6L6G2)
  N(6)-(1,2-dicarboxyethyl)-AMP = fumarate + AMP [RHEA:16853]
  (2S)-2-[5-amino-1-(5-phospho-beta-D-ribosyl)imidazole-4-carboxamido]succinate = 5-amino-1-(5-phospho-beta-D-ribosyl)imidazole-4-carboxamide + fumarate [RHEA:23920]
Step 2 of 2: adenylosuccinate lyase (EC 4.3.2.2). Genes: ADSL (A0A2K6L6F7)
  (2S)-2-[5-amino-1-(5-phospho-beta-D-ribosyl)imidazole-4-carboxamido]succinate = 5-amino-1-(5-phospho-beta-D-ribosyl)imidazole-4-carboxamide + fumarate [RHEA:23920]
  N(6)-(1,2-dicarboxyethyl)-AMP = fumarate + AMP [RHEA:16853]

Sub-pathway: IMP from 5-formamido-1-(5-phospho-D-ribosyl)imidazole-4-carboxamide
Step 1 of 1: IMP cyclohydrolase (EC 3.5.4.10); phosphoribosylaminoimidazolecarboxamide formyltransferase (EC 2.1.2.3). Genes: ENSRBIG00000040508.1 (A0A2K6MCP6)
  IMP + H2O = 5-formamido-1-(5-phospho-D-ribosyl)imidazole-4-carboxamide [RHEA:18445]
  (6R)-10-formyltetrahydrofolate + 5-amino-1-(5-phospho-beta-D-ribosyl)imidazole-4-carboxamide = 5-formamido-1-(5-phospho-D-ribosyl)imidazole-4-carboxamide + (6S)-5,6,7,8-tetrahydrofolate [RHEA:22192]
  10-formyldihydrofolate + 5-amino-1-(5-phospho-beta-D-ribosyl)imidazole-4-carboxamide = 5-formamido-1-(5-phospho-D-ribosyl)imidazole-4-carboxamide + 7,8-dihydrofolate [RHEA:59144]

Sub-pathway: N(1)-(5-phospho-D-ribosyl)glycinamide from 5-phospho-alpha-D-ribose 1-diphosphate
Step 1 of 2: amidophosphoribosyltransferase (EC 2.4.2.14). Genes: ENSRBIG00000040341.1 (A0A2K6MBH2)
  5-phospho-beta-D-ribosylamine + L-glutamate + diphosphate = 5-phospho-alpha-D-ribose 1-diphosphate + L-glutamine + H2O [RHEA:14905]

Not placed at a step:
Other members. Genes: ENSRBIG00000037665.1 (A0A2K6LVR1)
